Organism: Vibrio eleionomae. Proteins placed by automatic annotation (unreviewed entries).

Member: long-chain-acyl-CoA dehydrogenase (EC 1.3.8.8); medium-chain acyl-CoA dehydrogenase (EC 1.3.8.7). Genes: F9817_21590 (A0A7X4RWD0)
  a long-chain 2,3-saturated fatty acyl-CoA + oxidized [electron-transfer flavoprotein] + H(+) = a long-chain (2E)-enoyl-CoA + reduced [electron-transfer flavoprotein] [RHEA:17721]
  a medium-chain 2,3-saturated fatty acyl-CoA + oxidized [electron-transfer flavoprotein] + H(+) = a medium-chain (2E)-enoyl-CoA + reduced [electron-transfer flavoprotein] [RHEA:14477]
Member: 3-hydroxyacyl-CoA dehydrogenase (EC 1.1.1.35). Genes: fadB (F9817_11675, A0A7X4LLI3), fadJ (F9817_09625, A0A7X4RUN7)
  a (3S)-3-hydroxyacyl-CoA + NAD(+) = a 3-oxoacyl-CoA + NADH + H(+) [RHEA:22432]

Pathway: fatty acid beta-oxidation (lipid metabolism) in Vibrio eleionomae.
